EMBL GEMs Polynucleobacter necessarius STIR1: Lipids
Organism: Polynucleobacter necessarius STIR1
5 reactions and 1 gene.
The model file names no subsystems; reactions are grouped by the subsystem or pathway that their identifiers have in BiGG, VMH, KEGG or MetaCyc, so a group may be only a fragment of its pathway.

1. Acetyl CoA C acyltransferase  decanoyl CoA, EC 2.3.1.16
   Acetyl-CoA + Decanoyl CoA ⇌ 3-Oxododecanoyl-CoA + CoA  (cytosol)
   Genes: WP_012357915.1

2. Acetyl CoA C acyltransferase  dodecanoyl CoA
   Acetyl-CoA + Dodecanoyl CoA n C120CoA ⇌ 3-Oxotetradecanoyl-CoA + CoA  (cytosol)
   Genes: WP_012357915.1

3. Acyl CoA dehydrogenase  2 methylbutnoyl CoA, EC 1.3.99.2
   O2 + 2 2-Methylbutanoyl-CoA → 2 H2O + 2 Trans-2-Methylbut-2-enoyl-CoA  (cytosol)

4. Acyl CoA dehydrogenase  decanoyl CoA, EC 1.1.1, 1.3.99.3
   NAD+ + Decanoyl CoA ⇌ Trans-Dec-2-enoyl-CoA + H+ + NADH  (cytosol)

5. Acyl CoA dehydrogenase  dodecanoyl CoA
   NAD+ + Dodecanoyl CoA n C120CoA ⇌ H+ + NADH + Trans Dodec 2 enoyl CoA  (cytosol)